Type II secretion/Type IV pili in Myroides profundi D25

Genome GCF_000833025.1 (Bacteroidota); 1 of 27 orthologous groups present.

- PilF, Type IV pilus assembly pilotin PilF, contains TPR repeats (COG3063): MPR_RS09375 (WP_041891927.1, 557 aa)
Not found in this genome: EpsS (COG6003), FimT (COG4970), GspC (COG3031), GspD (COG1450), GspE (COG2804), GspF (COG1459), GspL (COG4972), GspM (COG3166), GspN (COG6001), GspO (COG1989), GspO (COG2165), GspS (COG6002), ComE (COG4796), PulJ (COG4795), PilO (COG3167), FimV (COG3170), PilA (COG4969), PilE (COG4968), PilJ (COG6004), PilT (COG2805), PilV (COG4967), PilW (COG4966), PilX (COG4726), PilY1 (COG3419), PilX2 (COG6006), PilY2 (COG6005)
